NAD(+) biosynthesis in Dictyoglomus thermophilum H-6-12

Class: Cofactor biosynthesis. Proteins placed by automatic annotation (unreviewed entries).

Sub-pathway: NAD(+) from deamido-NAD(+) (L-Gln route)
Step 1 of 1: NAD(+) synthase (glutamine-hydrolyzing) (EC 6.3.5.1). Genes: nadE (DICTH_0172, B5YBI9), nadE (DICTH_1909, B5YBU9)
  deamido-NAD(+) + L-glutamine + ATP + H2O = L-glutamate + AMP + diphosphate + NAD(+) + H(+) [RHEA:24384]

Sub-pathway: iminoaspartate from L-aspartate (oxidase route)
Step 1 of 1: L-aspartate oxidase (EC 1.4.3.16). Genes: nadB (DICTH_0589, B5YD63)
  L-aspartate + O2 = iminosuccinate + H2O2 [RHEA:25876]

Sub-pathway: nicotinate D-ribonucleotide from nicotinate
Step 1 of 1: nicotinate phosphoribosyltransferase (EC 6.3.4.21). Genes: DICTH_1850 (B5YBP0)
  5-phospho-alpha-D-ribose 1-diphosphate + nicotinate + ATP + H2O = nicotinate beta-D-ribonucleotide + ADP + phosphate + diphosphate [RHEA:36163]

Sub-pathway: quinolinate from iminoaspartate
Step 1 of 1: quinolinate synthase (EC 2.5.1.72). Genes: nadA (DICTH_0590, B5YD64)
  iminosuccinate + dihydroxyacetone phosphate = quinolinate + phosphate + 2 H2O + H(+) [RHEA:25888]

Sub-pathway: nicotinate D-ribonucleotide from quinolinate
Step 1 of 1: nicotinate-nucleotide diphosphorylase (carboxylating) (EC 2.4.2.19). Genes: nadC (DICTH_0588, B5YD62)
  nicotinate beta-D-ribonucleotide + CO2 + diphosphate = quinolinate + 5-phospho-alpha-D-ribose 1-diphosphate + 2 H(+) [RHEA:12733]
